Organism: Mus musculus (translated from human by orthology)

Regulation collected from pathway and interaction resources:
- Phosphorylation at Ser68 by Csnk2a1 [HPRD, KEA, PhosphoSite, SIGNOR, phosphoELM; PMID 18452278, 18669648, 19651622, 20068231, 8592152]; Csnk2a2 [HPRD, KEA, PhosphoSite, phosphoELM; PMID 17570479, 8592152]

Target: CAM22463
Identifier: CAM22463